Organism: Brassica napus
Source: MapMan bin assignment (PLAZA 5.0)

Genes assigned to this bin (2):
- A03p27100
- C03p32550

MapMan bin: Phytohormone action > strigolactone > biosynthesis > monooxygenase (MAX1)
Identifier: 11.9.1.4
Parent bin: Phytohormone action > strigolactone > biosynthesis
